GDP-alpha-D-mannose biosynthesis in Rheinheimera salexigens

Class: Nucleotide-sugar biosynthesis. Proteins placed by automatic annotation (unreviewed entries).

Sub-pathway: GDP-alpha-D-mannose from alpha-D-mannose 1-phosphate (GTP route)
Step 1 of 1: mannose-1-phosphate guanylyltransferase (EC 2.7.7.13). Genes: BI198_13045 (A0A1E7Q8M9)
  alpha-D-mannose 1-phosphate + GTP + H(+) = GDP-alpha-D-mannose + diphosphate [RHEA:15229]
